Thiamine diphosphate biosynthesis in Seonamhaeicola sediminis

Class: Cofactor biosynthesis. Proteins placed by automatic annotation (unreviewed entries).

Sub-pathway: thiamine diphosphate from thiamine phosphate
Step 1 of 1: thiamine-phosphate kinase (EC 2.7.4.16). Genes: thiL (E1J38_009910, A0A562YDC4), thiL (E1J38_005060, A0A562YF17)
  thiamine phosphate + ATP = thiamine diphosphate + ADP [RHEA:15913]
